Organism: Xylaria flabelliformis. Proteins placed by automatic annotation (unreviewed entries).

Member: 2-methoxy-6-polyprenyl-1,4-benzoquinol methylase (EC 2.1.1.201). Genes: COQ5 (FHL15_004810, A0A553I2C3)
  a 2-methoxy-6-(all-trans-polyprenyl)benzene-1,4-diol + S-adenosyl-L-methionine = a 5-methoxy-2-methyl-3-(all-trans-polyprenyl)benzene-1,4-diol + S-adenosyl-L-homocysteine + H(+) [RHEA:28286]
Member: 3-demethylubiquinol 3-O-methyltransferase (EC 2.1.1.64); polyprenyldihydroxybenzoate methyltransferase (EC 2.1.1.114). Genes: COQ3 (FHL15_003514, A0A553I5S5)
  a 3-demethylubiquinol + S-adenosyl-L-methionine = a ubiquinol + S-adenosyl-L-homocysteine + H(+) [RHEA:44380]
  a 3-demethylubiquinone + S-adenosyl-L-methionine = a ubiquinone + S-adenosyl-L-homocysteine [RHEA:81215]
  a 3,4-dihydroxy-5-(all-trans-polyprenyl)benzoate + S-adenosyl-L-methionine = a 4-hydroxy-3-methoxy-5-(all-trans-polyprenyl)benzoate + S-adenosyl-L-homocysteine + H(+) [RHEA:44452]
Member: 4-hydroxybenzoate polyprenyltransferase (EC 2.5.1.39). Genes: FHL15_008650 (A0A553HRB2), FHL15_005822 (A0A553HZ72)
  an all-trans-polyprenyl diphosphate + 4-hydroxybenzoate = a 4-hydroxy-3-(all-trans-polyprenyl)benzoate + diphosphate [RHEA:44504]
Member: 3-demethoxyubiquinol 3-hydroxylase (EC 1.14.99.60). Genes: COQ7 (FHL15_011216, A0A553HIW7)
  a 5-methoxy-2-methyl-3-(all-trans-polyprenyl)benzene-1,4-diol + AH2 + O2 = a 3-demethylubiquinol + A + H2O [RHEA:50908]
Member: 4-hydroxy-3-methoxy-5-polyprenylbenzoate decarboxylase (EC 4.1.1.130). Genes: COQ4 (FHL15_010710, A0A553HKB9)
  a 4-hydroxy-3-methoxy-5-(all-trans-polyprenyl)benzoate + H(+) = a 2-methoxy-6-(all-trans-polyprenyl)phenol + CO2 [RHEA:81179]
Member: 4-hydroxy-3-polyprenylbenzoate 5-hydroxylase (EC 1.14.15.45); 2-methoxy-6-polyprenylphenol 4-hydroxylase (EC 1.14.15.46). Genes: COQ6 (FHL15_001380, A0A553IBP8)
  a 4-hydroxy-3-(all-trans-polyprenyl)benzoate + 2 reduced [2Fe-2S]-[ferredoxin] + O2 + 2 H(+) = a 3,4-dihydroxy-5-(all-trans-polyprenyl)benzoate + 2 oxidized [2Fe-2S]-[ferredoxin] + H2O [RHEA:81195]
  a 2-methoxy-6-(all-trans-polyprenyl)phenol + 2 reduced [2Fe-2S]-[ferredoxin] + O2 + 2 H(+) = a 2-methoxy-6-(all-trans-polyprenyl)benzene-1,4-diol + 2 oxidized [2Fe-2S]-[ferredoxin] + H2O [RHEA:81183]
Other members. Genes: FHL15_010524 (A0A553HKV1)

Pathway: ubiquinone biosynthesis (cofactor biosynthesis) in Xylaria flabelliformis.
